MapMan bin: DNA damage response > DNA damage sensing and signalling
Species: Cenchrus purpureus
Database: MapMan bin assignment (PLAZA 5.0)
Identifier: 14.1
Parent bin: DNA damage response
Child terms with annotated genes: DNA damage response > DNA damage sensing and signalling > DNA double-strand break response kinase (ATM) (2); DNA damage response > DNA damage sensing and signalling > DNA damage response regulator (SOG1) (3); DNA damage response > DNA damage sensing and signalling > DNA damage checkpoint activation (18)

DNA damage response > DNA damage sensing and signalling > DNA double-strand break response kinase (ATM) (2):
GWHGAORA033259, GWHGAORA041717

DNA damage response > DNA damage sensing and signalling > DNA damage response regulator (SOG1) (3):
GWHGAORA016586, GWHGAORA056656, GWHGAORA060618

DNA damage response > DNA damage sensing and signalling > DNA damage checkpoint activation (18):
GWHGAORA015159, GWHGAORA055930, GWHGAORA062401, GWHGAORA027524, GWHGAORA053812, GWHGAORA057787, GWHGAORA055255, GWHGAORA055270, GWHGAORA057758, GWHGAORA017518, GWHGAORA022167, GWHGAORA042607, GWHGAORA026910, GWHGAORA026899, GWHGAORA028798, GWHGAORA057762, GWHGAORA027518, GWHGAORA058152
